A KEGG organism pathway
Organism: Rickettsiales endosymbiont of Stachyamoeba lipophora (Prokaryotes > Bacteria > Alphaproteobacteria > unclassified Rickettsiales)
Derived from the reference map by orthology, which does not show that the pathway is active here.

[Reaction sequence 1 (genes listed for only part of it)]
1) Tetrahydrofolate <=> 5,10-Methylenetetrahydrofolate. 5,10-Methylenetetrahydrofolate + Glycine + H2O <=> Tetrahydrofolate + L-Serine (R00945, EC 2.1.2.1). Catalysed by glycine hydroxymethyltransferase: EF513_04565.
2) 5,10-Methylenetetrahydrofolate <=> 5,10-Methenyltetrahydrofolate. 5,10-Methylenetetrahydrofolate + NADP+ <=> 5,10-Methenyltetrahydrofolate + NADPH (R01220, EC 1.5.1.5). Catalysed by methylenetetrahydrofolate dehydrogenase (NADP+) / methenyltetrahydrofolate cyclohydrolase: folD (EF513_01110).
3) 5,10-Methenyltetrahydrofolate <=> 10-Formyltetrahydrofolate. 5,10-Methenyltetrahydrofolate + H2O <=> 10-Formyltetrahydrofolate + H+ (R01655, EC 3.5.4.9). Catalysed by methylenetetrahydrofolate dehydrogenase (NADP+) / methenyltetrahydrofolate cyclohydrolase: folD.
4) 10-Formyltetrahydrofolate <=> Tetrahydrofolate. Reaction R00943. No gene is listed for this step.

[Further reactions]
- 5,10-Methylenetetrahydrofolate <=> Tetrahydrofolate. 5,10-Methylenetetrahydrofolate + dUMP + NADPH + H+ <=> Tetrahydrofolate + dTMP + NADP+ (R06613, EC 2.1.1.148). Catalysed by thymidylate synthase (FAD): EF513_05665.
- Folinic acid => 5,10-Methenyltetrahydrofolate. ATP + Folinic acid + H+ <=> ADP + Orthophosphate + 5,10-Methenyltetrahydrofolate (R02301, EC 6.3.3.2). Catalysed by 5-formyltetrahydrofolate cyclo-ligase: EF513_03535.

[Other genes on the map]
- EF513_03495: dihydrolipoyl dehydrogenase [K00382; EC 1.8.1.4]
- lpdA (EF513_06360): dihydrolipoyl dehydrogenase [K00382; EC 1.8.1.4]

The pathway described above: One carbon pool by folate - Rickettsiales endosymbiont of Stachyamoeba lipophora
KEGG pathway ren00670
Class: Metabolism > Metabolism of cofactors and vitamins
